Organism: Siminovitchia fortis XLM16, genome GCF_030123425.1 (Bacilli); 6 of 8 orthologous groups of one pathway present.

- UbiE, Ubiquinone/menaquinone biosynthesis C-methylase UbiE/MenG (COG2226): QNH23_RS04080 (WP_120075938.1, 194 aa), QNH23_RS05780 (WP_120068049.1, 236 aa), QNH23_RS11820 (WP_120075530.1, 293 aa), QNH23_RS13155 (WP_120074752.1, 237 aa), QNH23_RS13410 (WP_120073412.1, 259 aa), QNH23_RS13965 (WP_120071968.1, 246 aa), QNH23_RS14510 (WP_120074962.1, 194 aa), QNH23_RS18390 (WP_120075477.1, 205 aa)
- CypX, Cytochrome P450 (COG2124; EC 1.14.14.46): QNH23_RS03425 (WP_120075818.1, 418 aa)
  a C2-C8-saturated long-chain fatty acyl-[ACP] + 2 reduced [flavodoxin] + 3 O2 = 6-carboxyhexanoyl-[ACP] + a fatty aldehyde + 2 oxidized [flavodoxin] + 3 H2O + 3 H(+)
- BioF, 7-keto-8-aminopelargonate synthetase (COG0156; EC 2.3.1.47): QNH23_RS17485 (WP_120071687.1, 395 aa)
  6-carboxyhexanoyl-[ACP] + L-alanine + H(+) = (8S)-8-amino-7-oxononanoate + holo-[ACP] + CO2
- BioA, Adenosylmethionine-8-amino-7-oxononanoate aminotransferase (COG0161; EC 2.6.1.62): QNH23_RS02700 (WP_120074144.1, 459 aa), QNH23_RS02720 (WP_120074218.1, 454 aa), QNH23_RS09105 (WP_120071883.1, 451 aa), QNH23_RS12420 (WP_120073116.1, 440 aa), QNH23_RS12610 (WP_120075311.1, 445 aa), QNH23_RS13920 (WP_120071985.1, 450 aa), QNH23_RS14615 (WP_120070215.1, 455 aa)
  (8S)-8-amino-7-oxononanoate + S-adenosyl-L-methionine = S-adenosyl-4-methylsulfanyl-2-oxobutanoate + (7R,8S)-7,8-diammoniononanoate
- BioB, Biotin synthase (COG0502; EC 2.8.1.6): QNH23_RS17305 (WP_120074286.1, 336 aa)
  (4R,5S)-dethiobiotin + (sulfur carrier)-SH + 2 reduced [2Fe-2S]-[ferredoxin] + 2 S-adenosyl-L-methionine = (sulfur carrier)-H + biotin + 2 5'-deoxyadenosine + 2 L-methionine + 2 oxidized [2Fe-2S]-[ferredoxin]
- BirA2, Biotin-protein ligase (COG0340; EC 6.3.4.15): QNH23_RS05880 (WP_120073052.1, 326 aa)
  biotin + L-lysyl-[protein] + ATP = N(6)-biotinyl-L-lysyl-[protein] + AMP + diphosphate + H(+)
Not found in this genome: BioW (COG1424), BioD (COG0132)

Pathway or system: Biotin biosynthesis.
